Mycolic acid biosynthesis - Deinococcus actinosclerus
KEGG pathway dab00074
Organism: Deinococcus actinosclerus (Prokaryotes > Bacteria > Deinococcota > Deinococcus)
Genes are placed on KEGG's reference pathway by orthology. The organism may not use every step.
Class: Metabolism > Lipid metabolism

Reactions:
Malonyl-CoA + Acyl-carrier protein => Malonyl-[acyl-carrier protein]. Malonyl-CoA + Acyl-carrier protein <=> CoA + Malonyl-[acyl-carrier protein] (R01626, EC 2.3.1.39). Catalysed by [acyl-carrier-protein] S-malonyltransferase: AUC44_12390.
Apo-[acyl-carrier protein] => Acyl-carrier protein. CoA + Apo-[acyl-carrier protein] <=> Adenosine 3',5'-bisphosphate + Acyl-carrier protein (R01625, EC 2.7.8.7). Catalysed by holo-[acyl-carrier protein] synthase: acpS (AUC44_15280).

Other genes on the map:
AUC44_12405: acyl carrier protein [K02078]
AUC44_13950: fatty acid desaturase [K03921; EC 1.14.19.2, 1.14.19.11, 1.14.19.26]
